Pathway: Folate biosynthesis - Kocuria rhizophila
KEGG pathway krh00790
Organism: Kocuria rhizophila (Prokaryotes > Bacteria > Actinomycetota > Kocuria)
Derived from the reference map by orthology, which does not show that the pathway is active here.
Class: Metabolism > Metabolism of cofactors and vitamins

Tetrahydrofolate biosynthesis, GTP => THF (module M00126, partly present):
(1) GTP => Formamidopyrimidine nucleoside triphosphate. GTP + H2O <=> Formamidopyrimidine nucleoside triphosphate (R00428, EC 3.5.4.16). Catalysed by GTP cyclohydrolase IA: folE (KRH_19270).
(2) Formamidopyrimidine nucleoside triphosphate => 2,5-Diaminopyrimidine nucleoside triphosphate. Formamidopyrimidine nucleoside triphosphate + H2O <=> 2,5-Diaminopyrimidine nucleoside triphosphate + Formate (R05046, EC 3.5.4.16). Catalysed by GTP cyclohydrolase IA: folE.
(3) 2,5-Diaminopyrimidine nucleoside triphosphate <=> 2,5-Diamino-6-(5'-triphosphoryl-3',4'-trihydroxy-2'-oxopentyl)-amino-4-oxopyrimidine (R05048, EC 3.5.4.16). Catalysed by GTP cyclohydrolase IA: folE.
(4) 2,5-Diamino-6-(5'-triphosphoryl-3',4'-trihydroxy-2'-oxopentyl)-amino-4-oxopyrimidine => 7,8-Dihydroneopterin 3'-triphosphate. 7,8-Dihydroneopterin 3'-triphosphate + H2O <=> 2,5-Diamino-6-(5'-triphosphoryl-3',4'-trihydroxy-2'-oxopentyl)-amino-4-oxopyrimidine (R04639, EC 3.5.4.16). Catalysed by GTP cyclohydrolase IA: folE.
(5) 7,8-Dihydroneopterin 3'-triphosphate => Dihydroneopterin phosphate. Reaction R04638. No gene is listed for this step.
(6) Dihydroneopterin phosphate => 7,8-Dihydroneopterin. Reaction R04621. No gene is listed for this step.
(7) 7,8-Dihydroneopterin => 6-(Hydroxymethyl)-7,8-dihydropterin. 7,8-Dihydroneopterin <=> Glycolaldehyde + 6-(Hydroxymethyl)-7,8-dihydropterin (R03504, EC 4.1.2.25). Catalysed by 7,8-dihydroneopterin aldolase/epimerase/oxygenase: folB (KRH_19250).
(8) 6-(Hydroxymethyl)-7,8-dihydropterin => 6-Hydroxymethyl-7,8-dihydropterin diphosphate. ATP + 6-(Hydroxymethyl)-7,8-dihydropterin <=> AMP + 6-Hydroxymethyl-7,8-dihydropterin diphosphate (R03503, EC 2.7.6.3). Catalysed by 2-amino-4-hydroxy-6-hydroxymethyldihydropteridine diphosphokinase: folK (KRH_19240).
(9) From the product of step 7: 6-(Hydroxymethyl)-7,8-dihydropterin => Dihydropteroate. 6-(Hydroxymethyl)-7,8-dihydropterin + 4-Aminobenzoate <=> Dihydropteroate + H2O (R03066, EC 2.5.1.15). Catalysed by dihydropteroate synthase: folP (KRH_19260).
(10) From the product of step 8: 6-Hydroxymethyl-7,8-dihydropterin diphosphate => Dihydropteroate. 6-Hydroxymethyl-7,8-dihydropterin diphosphate + 4-Aminobenzoate <=> Diphosphate + Dihydropteroate (R03067, EC 2.5.1.15). Catalysed by dihydropteroate synthase: folP.
(11) Dihydropteroate => Dihydrofolate. ATP + Dihydropteroate + L-Glutamate <=> ADP + Orthophosphate + Dihydrofolate (R02237, EC 6.3.2.12, 6.3.2.17). Catalysed by dihydrofolate synthase / folylpolyglutamate synthase: folC (KRH_11240).
(12) Dihydrofolate <=> Tetrahydrofolate. Tetrahydrofolate + NAD+ <=> Dihydrofolate + NADH + H+ (R00936, EC 1.5.1.3). Catalysed by dihydrofolate reductase: folA (KRH_05680). Alternatively: Tetrahydrofolate + NADP+ <=> Dihydrofolate + NADPH + H+ (R00939, EC 1.5.1.3). Catalysed by dihydrofolate reductase: folA.

Further reactions:
  GTP => 2,5-Diamino-6-(5-phospho-D-ribosylamino)pyrimidin-4(3H)-one. GTP + 4 H2O <=> Formate + 2,5-Diamino-6-(5-phospho-D-ribosylamino)pyrimidin-4(3H)-one + 2 Orthophosphate (R00425, EC 3.5.4.25). Catalysed by GTP cyclohydrolase II: KRH_11710.
  GTP => (8S)-3',8-Cyclo-7,8-dihydroguanosine 5'-triphosphate. GTP + S-Adenosyl-L-methionine + Reduced acceptor <=> (8S)-3',8-Cyclo-7,8-dihydroguanosine 5'-triphosphate + 5'-Deoxyadenosine + L-Methionine + Acceptor (R09394, EC 4.1.99.22). Catalysed by GTP 3',8-cyclase: moaA (KRH_05900).
  (8S)-3',8-Cyclo-7,8-dihydroguanosine 5'-triphosphate => Precursor Z. (8S)-3',8-Cyclo-7,8-dihydroguanosine 5'-triphosphate + H2O <=> Precursor Z + Diphosphate (R11372, EC 4.6.1.17). Catalysed by cyclic pyranopterin monophosphate synthase: moaC (KRH_05920).
  Adenylated molybdopterin => Molybdoenzyme molybdenum cofactor. Adenylated molybdopterin + Molybdate <=> Molybdoenzyme molybdenum cofactor + AMP + H2O (R09735, EC 2.10.1.1). Catalysed by molybdopterin molybdotransferase: KRH_05880, moeA (KRH_05910), KRH_20060.
  7,8-Dihydroneopterin => 7,8-Dihydroxanthopterin. 7,8-Dihydroneopterin + Oxygen <=> 7,8-Dihydroxanthopterin + Formate + Glycolaldehyde (R11037, EC 1.13.11.81). Catalysed by 7,8-dihydroneopterin aldolase/epimerase/oxygenase: folB.
  7,8-Dihydroneopterin <=> 7,8-Dihydromonapterin (R11073, EC 5.1.99.8). Catalysed by 7,8-dihydroneopterin aldolase/epimerase/oxygenase: folB.
  Dihydrofolate <=> Folate. Dihydrofolate + NAD+ <=> Folate + NADH + H+ (R02235, EC 1.5.1.3). Catalysed by dihydrofolate reductase: folA.
  Folate => Tetrahydrofolate. Tetrahydrofolate + 2 NAD+ <=> Folate + 2 NADH + 2 H+ (R00937, EC 1.5.1.3). Catalysed by dihydrofolate reductase: folA.
  Tetrahydrofolate <=> THF-L-glutamate. ATP + Tetrahydrofolate + L-Glutamate <=> ADP + Orthophosphate + THF-L-glutamate (R00942, EC 6.3.2.17). Catalysed by dihydrofolate synthase / folylpolyglutamate synthase: folC.
  Folate => Tetrahydrofolate. Tetrahydrofolate + 2 NADP+ <=> Folate + 2 NADPH + 2 H+ (R00940, EC 1.5.1.3). Catalysed by dihydrofolate reductase: folA.
  Dihydrofolate <=> Folate. Dihydrofolate + NADP+ <=> Folate + NADPH + H+ (R02236, EC 1.5.1.3). Catalysed by dihydrofolate reductase: folA.
  7,8-Dihydrobiopterin => Tetrahydrobiopterin. Tetrahydrobiopterin + NADP+ <=> 7,8-Dihydrobiopterin + NADPH + H+ (R11765, EC 1.5.1.3). Catalysed by dihydrofolate reductase: folA.
  Chorismate => 4-Amino-4-deoxychorismate. Chorismate + L-Glutamine <=> 4-Amino-4-deoxychorismate + L-Glutamate (R01716, EC 2.6.1.85). Catalysed by para-aminobenzoate synthetase component II: trpG (KRH_20680); para-aminobenzoate synthetase / 4-amino-4-deoxychorismate lyase: KRH_23130.
  4-Amino-4-deoxychorismate => 4-Aminobenzoate. 4-Amino-4-deoxychorismate <=> 4-Aminobenzoate + Pyruvate (R05553, EC 4.1.3.38). Catalysed by 4-amino-4-deoxychorismate lyase: KRH_03910; para-aminobenzoate synthetase / 4-amino-4-deoxychorismate lyase: KRH_23130.
  THF-polyglutamate <=> THF-polyglutamate. ATP + THF-polyglutamate(n) + L-Glutamate <=> ADP + Orthophosphate + THF-polyglutamate(n+1) (R04241, EC 6.3.2.17). Catalysed by dihydrofolate synthase / folylpolyglutamate synthase: folC.
